A KEGG organism pathway
Organism: Melioribacter roseus (Prokaryotes > Bacteria > Ignavibacteriota > Melioribacter)
Derived from the reference map by orthology, which does not show that the pathway is active here.

Reaction sequence 1
Step 1: beta-D-Glucose 6-phosphate => D-Glucono-1,5-lactone 6-phosphate. beta-D-Glucose 6-phosphate + NADP+ <=> D-Glucono-1,5-lactone 6-phosphate + NADPH + H+ (R02736, EC 1.1.1.363, 1.1.1.49). Catalysed by glucose-6-phosphate 1-dehydrogenase: MROS_0001. Alternatively: beta-D-Glucose 6-phosphate + NAD+ <=> D-Glucono-1,5-lactone 6-phosphate + NADH + H+ (R10907, EC 1.1.1.363). Catalysed by glucose-6-phosphate 1-dehydrogenase: MROS_0001.
Step 2: D-Glucono-1,5-lactone 6-phosphate => 6-Phospho-D-gluconate. D-Glucono-1,5-lactone 6-phosphate + H2O <=> 6-Phospho-D-gluconate (R02035, EC 3.1.1.31). Catalysed by 6-phosphogluconolactonase: MROS_0002.
Step 3: 6-Phospho-D-gluconate => D-Ribulose 5-phosphate. 6-Phospho-D-gluconate + NADP+ <=> D-Ribulose 5-phosphate + CO2 + NADPH + H+ (R01528, EC 1.1.1.44). Catalysed by 6-phosphogluconate dehydrogenase: MROS_2333. Alternatively: 6-Phospho-D-gluconate + NAD+ <=> D-Ribulose 5-phosphate + CO2 + NADH + H+ (R10221, EC 1.1.1.343). Catalysed by 6-phosphogluconate dehydrogenase: MROS_2333.
Step 4: D-Ribulose 5-phosphate <=> D-Xylulose 5-phosphate (R01529, EC 5.1.3.1). Catalysed by ribulose-phosphate 3-epimerase: MROS_2501.
Step 5: From the product of step 3: D-Ribulose 5-phosphate <=> D-Ribose 5-phosphate. D-Ribose 5-phosphate <=> D-Ribulose 5-phosphate (R01056, EC 5.3.1.6). Catalysed by ribose 5-phosphate isomerase A: MROS_0521; ribose 5-phosphate isomerase B: MROS_0016.
Step 6: D-Ribose 5-phosphate + D-Xylulose 5-phosphate <=> Sedoheptulose 7-phosphate + D-Glyceraldehyde 3-phosphate. Sedoheptulose 7-phosphate + D-Glyceraldehyde 3-phosphate <=> D-Ribose 5-phosphate + D-Xylulose 5-phosphate (R01641, EC 2.2.1.1). Catalysed by transketolase: MROS_0693, MROS_2334.
Step 7: Sedoheptulose 7-phosphate + D-Glyceraldehyde 3-phosphate <=> D-Erythrose 4-phosphate + D-Fructose 6-phosphate (R08575, EC 2.2.1.2). Catalysed by transaldolase: MROS_1726.
Step 8: D-Erythrose 4-phosphate + D-Xylulose 5-phosphate <=> D-Fructose 6-phosphate + D-Glyceraldehyde 3-phosphate. D-Fructose 6-phosphate + D-Glyceraldehyde 3-phosphate <=> D-Erythrose 4-phosphate + D-Xylulose 5-phosphate (R01067, EC 2.2.1.1). Catalysed by transketolase: MROS_0693, MROS_2334.
Step 9: D-Fructose 6-phosphate <=> alpha-D-Glucose 6-phosphate. alpha-D-Glucose 6-phosphate <=> D-Fructose 6-phosphate (R13199, EC 5.3.1.9). Catalysed by glucose/mannose-6-phosphate isomerase: MROS_2578.
Step 10: alpha-D-Glucose 6-phosphate <=> beta-D-Glucose 6-phosphate (R02739, EC 5.3.1.9). Catalysed by glucose/mannose-6-phosphate isomerase: MROS_2578.

Reaction sequence 2 (genes listed for only part of it)
Step 1: D-Ribulose 5-phosphate + Formaldehyde <=> D-arabino-Hex-3-ulose 6-phosphate. Reaction R05338. No gene is listed for this step.
Step 2: D-arabino-Hex-3-ulose 6-phosphate <=> D-Fructose 6-phosphate. Reaction R05339. No gene is listed for this step.
Step 3: D-Fructose 6-phosphate => D-Fructose 1,6-bisphosphate. ATP + D-Fructose 6-phosphate <=> ADP + D-Fructose 1,6-bisphosphate (R00756, EC 2.7.1.11). Catalysed by ATP-dependent phosphofructokinase / diphosphate-dependent phosphofructokinase: MROS_1432, MROS_2233.
Step 4: D-Fructose 1,6-bisphosphate <=> D-Glyceraldehyde 3-phosphate. D-Fructose 1,6-bisphosphate <=> Glycerone phosphate + D-Glyceraldehyde 3-phosphate (R01068, EC 4.1.2.13). Catalysed by fructose-bisphosphate aldolase, class II: MROS_0675.

Further reactions
2-Dehydro-3-deoxy-6-phospho-D-gluconate <=> D-Glyceraldehyde 3-phosphate + Pyruvate (R05605, EC 4.1.2.14). Catalysed by 2-dehydro-3-deoxyphosphogluconate aldolase / (4S)-4-hydroxy-2-oxoglutarate aldolase: MROS_1364, MROS_2329.
D-Ribose 5-phosphate <=> 5-Phospho-alpha-D-ribose 1-diphosphate. ATP + D-Ribose 5-phosphate <=> AMP + 5-Phospho-alpha-D-ribose 1-diphosphate (R01049, EC 2.7.6.1). Catalysed by ribose-phosphate pyrophosphokinase: MROS_1869.
2-Dehydro-3-deoxy-D-gluconate => 2-Dehydro-3-deoxy-6-phospho-D-gluconate. ATP + 2-Dehydro-3-deoxy-D-gluconate <=> ADP + 2-Dehydro-3-deoxy-6-phospho-D-gluconate (R01541, EC 2.7.1.45). Catalysed by 2-dehydro-3-deoxygluconokinase: MROS_1084, MROS_1370, MROS_2331.
D-Fructose 6-phosphate <=> D-Fructose 1,6-bisphosphate. Diphosphate + D-Fructose 6-phosphate <=> Orthophosphate + D-Fructose 1,6-bisphosphate (R00764, EC 2.7.1.90). Catalysed by ATP-dependent phosphofructokinase / diphosphate-dependent phosphofructokinase: MROS_1432, MROS_2233.
D-Fructose 1,6-bisphosphate => D-Fructose 6-phosphate. D-Fructose 1,6-bisphosphate + H2O <=> D-Fructose 6-phosphate + Orthophosphate (R00762, EC 3.1.3.11). Catalysed by fructose-1,6-bisphosphatase I: MROS_1556.
alpha-D-Glucose 6-phosphate <=> beta-D-Fructose 6-phosphate (R02740, EC 5.3.1.9). Catalysed by glucose/mannose-6-phosphate isomerase: MROS_2578.
D-Glucono-1,5-lactone => D-Gluconic acid. D-Glucono-1,5-lactone + H2O <=> D-Gluconic acid (R01519, EC 3.1.1.17). Catalysed by gluconolactonase: MROS_2083.
alpha-D-Ribose 1-phosphate <=> D-Ribose 5-phosphate (R01057, EC 5.4.2.7). Catalysed by phosphopentomutase: MROS_0185.
2-Deoxy-D-ribose 1-phosphate <=> 2-Deoxy-D-ribose 5-phosphate (R02749, EC 5.4.2.7). Catalysed by phosphopentomutase: MROS_0185.
2-Deoxy-D-ribose 5-phosphate <=> D-Glyceraldehyde 3-phosphate. 2-Deoxy-D-ribose 5-phosphate <=> D-Glyceraldehyde 3-phosphate + Acetaldehyde (R01066, EC 4.1.2.4). Catalysed by deoxyribose-phosphate aldolase: MROS_1910.

This pathway is Pentose phosphate pathway - Melioribacter roseus.
KEGG pathway mro00030
Class: Metabolism > Carbohydrate metabolism

Modules complete in this genome
Pentose phosphate pathway (Pentose phosphate cycle) (M00004)
PRPP biosynthesis, ribose-5P => PRPP (M00005)
Pentose phosphate pathway, oxidative phase, glucose-6P => ribulose-5P (M00006)
Pentose phosphate pathway, non-oxidative phase, fructose-6P => ribose-5P (M00007)
